Organism: Sagittula marina. Proteins placed by automatic annotation (unreviewed entries).

Member: mannonate dehydratase (EC 4.2.1.8). Genes: uxuA (GGQ68_003626, A0A7W6DQD6)
  D-mannonate = 2-dehydro-3-deoxy-D-gluconate + H2O [RHEA:20097]

Pathway: pentose and glucuronate interconversion (carbohydrate metabolism) in Sagittula marina.
